Organism: Vibrio sagamiensis NBRC 104589. Proteins placed by automatic annotation (unreviewed entries).

Sub-pathway: dTMP from thymine
Step 1 of 2: thymidine phosphorylase (EC 2.4.2.4); pyrimidine-nucleoside phosphorylase (EC 2.4.2.2). Genes: deoA (VSA01S_01060, A0A511Q9Q4)
  thymidine + phosphate = 2-deoxy-alpha-D-ribose 1-phosphate + thymine [RHEA:16037]

Pathway: dTMP biosynthesis via salvage pathway (pyrimidine metabolism) in Vibrio sagamiensis NBRC 104589.
